GDP-L-fucose biosynthesis via de novo pathway in Patagioenas fasciata monilis

Class: Nucleotide-sugar biosynthesis. Proteins placed by automatic annotation (unreviewed entries).

Sub-pathway: GDP-L-fucose from GDP-alpha-D-mannose
Step 1 of 2: GDP-mannose 4,6-dehydratase (EC 4.2.1.47). Genes: GMDS (AV530_016218, A0A1V4JWF8)
  GDP-alpha-D-mannose = GDP-4-dehydro-alpha-D-rhamnose + H2O [RHEA:23820]
Step 2 of 2: GDP-L-fucose synthase (EC 1.1.1.271). Genes: TSTA3 (AV530_008868, A0A1V4KQV4)
  GDP-beta-L-fucose + NADP(+) = GDP-4-dehydro-alpha-D-rhamnose + NADPH + H(+) [RHEA:18885]
